A KEGG organism pathway
Organism: Pseudomonas asgharzadehiana (Prokaryotes > Bacteria > other Gammaproteobacteria > Pseudomonas)
Projected from a reference pathway through KEGG orthologs, so not all of it need apply to this organism.

Reactions
  L-4-Hydroxyphenylglycine + L-Arginine + L-Serine => Nocardicin G. 5 ATP + 3 L-4-Hydroxyphenylglycine + L-Arginine + L-Serine + H2O <=> 5 AMP + 5 Diphosphate + Nocardicin G + L-4-Hydroxyphenylglycyl-L-arginine (R10880). Catalysed by MbtH protein: KSS96_20220.
  L-Aspartate => 4-Phospho-L-aspartate. ATP + L-Aspartate <=> ADP + 4-Phospho-L-aspartate (R00480, EC 2.7.2.4). Catalysed by aspartate kinase: KSS96_22000.
  Sulfate => Adenylyl sulfate. ATP + Sulfate <=> Diphosphate + Adenylyl sulfate (R00529, EC 2.7.7.4). Catalysed by bifunctional enzyme CysN/CysC: cysN (KSS96_04605), cysN (KSS96_11490); sulfate adenylyltransferase subunit 2: cysD (KSS96_04600), cysD (KSS96_11500).
  Pyruvate + L-Aspartate 4-semialdehyde => (2S,4S)-4-Hydroxy-2,3,4,5-tetrahydrodipicolinate. L-Aspartate 4-semialdehyde + Pyruvate <=> (2S,4S)-4-Hydroxy-2,3,4,5-tetrahydrodipicolinate + H2O (R10147, EC 4.3.3.7). Catalysed by 4-hydroxy-tetrahydrodipicolinate synthase: KSS96_07810, dapA (KSS96_08070), KSS96_14565, dapA (KSS96_15850).
  (2S,4S)-4-Hydroxy-2,3,4,5-tetrahydrodipicolinate => 2,3,4,5-Tetrahydrodipicolinate. 2,3,4,5-Tetrahydrodipicolinate + NAD+ + H2O <=> (2S,4S)-4-Hydroxy-2,3,4,5-tetrahydrodipicolinate + NADH + H+ (R04198, EC 1.17.1.8). Catalysed by 4-hydroxy-tetrahydrodipicolinate reductase: dapB (KSS96_24430).
  (2S,4S)-4-Hydroxy-2,3,4,5-tetrahydrodipicolinate => 2,3,4,5-Tetrahydrodipicolinate. 2,3,4,5-Tetrahydrodipicolinate + NADP+ + H2O <=> (2S,4S)-4-Hydroxy-2,3,4,5-tetrahydrodipicolinate + NADPH + H+ (R04199, EC 1.17.1.8). Catalysed by 4-hydroxy-tetrahydrodipicolinate reductase: dapB.
  Tabtoxinine-beta-lactam => N1-Acetyl-tabtoxinine-beta-lactam. Acetyl-CoA + Tabtoxinine-beta-lactam <=> CoA + N1-Acetyl-tabtoxinine-beta-lactam (R10893, EC 2.3.1.-). Catalysed by acetyltransferase: KSS96_03820.

Other genes on the map
  asd (KSS96_19295): aspartate-semialdehyde dehydrogenase [K00133; EC 1.2.1.11]

Compounds on the reference map, across all species
S-Adenosyl-L-methionine; Pyruvate; L-Aspartate; Sulfate; L-Arginine; L-Serine; L-Tyrosine; L-Threonine; Adenylyl sulfate; L-Aspartate 4-semialdehyde; Isonocardicin A; 3-(4-Hydroxyphenyl)pyruvate; Nocardicin E; Nocardicin A; 4-Phospho-L-aspartate; (S)-4-Hydroxymandelate; 4-Hydroxyphenylglyoxylate; 2,3,4,5-Tetrahydrodipicolinate; N-Acetyl-L-2-amino-6-oxopimelate; L-4-Hydroxyphenylglycine; SQ 26180; Nocardicin C; Isonocardicin C; Nocardicin G; (2S,4S)-4-Hydroxy-2,3,4,5-tetrahydrodipicolinate; C20911; C20912; C20913; C20914; C20915; C20916; Tabtoxin; Tabtoxinine-beta-lactam; Isotabtoxin; Tabtoxinine-delta-lactam; N1-Acetyl-tabtoxinine-beta-lactam; Sulfazecin; MM 42842; 3alpha-Hydroxy-3-aminoacylmonobactamic acid

This pathway is Monobactam biosynthesis - Pseudomonas asgharzadehiana.
KEGG pathway pasg00261
Class: Metabolism > Biosynthesis of other secondary metabolites

Monobactams are beta-lactam antibiotics containing a monocyclic beta-lactam nucleus, which is structurally different from penicillin and cephalosporin core structures with another fused ring. This diagram shows biosynthesis of nocardicin A, a naturally occurring monobactam, via the pentapeptide formed by condensation of L-4-hydroxyphenylglycine (L-pHPG), L-arginine and L-serine. Other naturally occurring monobactams are also shown but the biosynthetic pathway is not yet fully characterized. Sulfazecin and other 3-aminomonobactamic acid derivatives are derived from serine or threonine, and tabtoxinine-beta-lactam is a phytotoxin. Aztreonam, a synthetic monobactam originally isolated as SQ 26,180 from Chromobacterium violaceum, is the first clinically used monobactam.

Related pathways
  Alanine, aspartate and glutamate metabolism; Glycine, serine and threonine metabolism; Lysine biosynthesis; Phenylalanine, tyrosine and tryptophan biosynthesis
